Organism: Falsochrobactrum ovis. Proteins placed by automatic annotation (unreviewed entries).

Sub-pathway: succinyl-CoA from propanoyl-CoA
Step 1 of 3: propionyl-CoA carboxylase (EC 6.4.1.3). Genes: C7374_102318 (A0A364JY02)
  propanoyl-CoA + hydrogencarbonate + ATP = (S)-methylmalonyl-CoA + ADP + phosphate + H(+) [RHEA:23720]

Pathway: propanoyl-CoA degradation (metabolic intermediate metabolism) in Falsochrobactrum ovis.
